One subsystem of AGORA2 Leptotrichia buccalis C 1013 b, a genome-scale metabolic model of Leptotrichia buccalis C 1013 b, version 2.01: 7 reactions and 1 gene.
Reactions are grouped by the subsystem they have in other AGORA2 strains.

reaction | equation | compartment | EC | gene rule | PMID
1-deoxy-D-xylulose 5-phosphate synthase | Glyceraldehyde 3-phosphate + H+ + Pyruvate -> CO2 + 1-deoxy-D-xylulose 5-phosphate | cytoplasm | 4.1.3.37 | 523794.5.857.peg | -
1-deoxy-D-xylulose reductoisomerase | 1-deoxy-D-xylulose 5-phosphate + H+ + NADPH -> 2-C-methyl-D-erythritol 4-phosphate + NADP+ | cytoplasm | 1.1.1.267 | - | -
2-C-methyl-D-erythritol 4-phosphate cytidylyltransferase | 2-C-methyl-D-erythritol 4-phosphate + CTP + H+ -> 4-(cytidine 5-diphospho)-2-C-methyl-D-erythritol + Diphosphate | cytoplasm | 2.7.7.60 | - | -
4-(cytidine 5-diphospho)-2-C-methyl-D-erythritol kinase | 4-(cytidine 5-diphospho)-2-C-methyl-D-erythritol + ATP -> 2-phospho-4-(cytidine 5-diphospho)-2-C-methyl-D-erythritol + ADP + H+ | cytoplasm | 2.7.1.148 | - | -
2-C-methyl-D-erythritol 2,4-cyclodiphosphate synthase | 2-phospho-4-(cytidine 5-diphospho)-2-C-methyl-D-erythritol -> 2-C-methyl-D-erythritol 2,4-cyclodiphosphate + CMP | cytoplasm | 4.6.1.12 | - | -
2C-methyl-D-erythritol 2,4 cyclodiphosphate dehydratase | 2-C-methyl-D-erythritol 2,4-cyclodiphosphate + NADH -> 1-hydroxy-2-methyl-2-(E)-butenyl 4-diphosphate + H2O + NAD+ | cytoplasm | 1.17.7.1 | - | -
1-hydroxy-2-methyl-2-(E)-butenyl 4-diphosphate reductase (dmpp) | 1-hydroxy-2-methyl-2-(E)-butenyl 4-diphosphate + H+ + NADH -> Dimethylallyl diphosphate + H2O + NAD+ | cytoplasm | 1.17.1.2 | - | -

Subsystem: Terpenoid backbone biosynthesis